# Pyruvate metabolism - Microbulbifer thermotolerans
KEGG pathway mthd00620
Organism: Microbulbifer thermotolerans (Prokaryotes > Bacteria > other Gammaproteobacteria > Microbulbifer)
Genes are placed on KEGG's reference pathway by orthology. The organism may not use every step.
Class: Metabolism > Carbohydrate metabolism

## Pyruvate oxidation, pyruvate => acetyl-CoA (module M00307, complete in this genome)
1. Pyruvate + Thiamin diphosphate => 2-(alpha-Hydroxyethyl)thiamine diphosphate. Pyruvate + Thiamin diphosphate <=> 2-(alpha-Hydroxyethyl)thiamine diphosphate + CO2 (R00014, EC 1.2.4.1). Catalysed by pyruvate dehydrogenase E1 component: aceE (A3224_12375).
2. 2-(alpha-Hydroxyethyl)thiamine diphosphate + Enzyme N6-(lipoyl)lysine <=> [Dihydrolipoyllysine-residue acetyltransferase] S-acetyldihydrolipoyllysine + Thiamin diphosphate (R03270, EC 1.2.4.1). Catalysed by pyruvate dehydrogenase E1 component: aceE.
3. [Dihydrolipoyllysine-residue acetyltransferase] S-acetyldihydrolipoyllysine <=> Acetyl-CoA + Enzyme N6-(dihydrolipoyl)lysine. Acetyl-CoA + Enzyme N6-(dihydrolipoyl)lysine <=> CoA + [Dihydrolipoyllysine-residue acetyltransferase] S-acetyldihydrolipoyllysine (R02569, EC 2.3.1.12). Catalysed by pyruvate dehydrogenase E2 component (dihydrolipoyllysine-residue acetyltransferase): A3224_12370.
  Alternative to steps 1-3: Pyruvate => Acetyl-CoA. Pyruvate + CoA + NAD+ <=> Acetyl-CoA + CO2 + NADH + H+ (R00209, EC 1.2.1.104). Catalysed by pyruvate dehydrogenase E1 component: aceE; dihydrolipoyl dehydrogenase: A3224_05420; pyruvate dehydrogenase E2 component (dihydrolipoyllysine-residue acetyltransferase): A3224_12370.
4. Enzyme N6-(dihydrolipoyl)lysine <=> Enzyme N6-(lipoyl)lysine. Enzyme N6-(dihydrolipoyl)lysine + NAD+ <=> Enzyme N6-(lipoyl)lysine + NADH + H+ (R07618, EC 1.8.1.4). Catalysed by dihydrolipoyl dehydrogenase: A3224_05420.

## CAM (Crassulacean acid metabolism), dark (module M00168, complete in this genome)
1. Phosphoenolpyruvate + CO2 => Oxaloacetate. Orthophosphate + Oxaloacetate <=> H2O + Phosphoenolpyruvate + CO2 (R00345, EC 4.1.1.31). Catalysed by phosphoenolpyruvate carboxylase: A3224_01370.
2. Oxaloacetate <=> (S)-Malate. (S)-Malate + NAD+ <=> Oxaloacetate + NADH + H+ (R00342, EC 1.1.1.37). Catalysed by malate dehydrogenase: A3224_07820.

## Further reactions
  (S)-Malate <=> Pyruvate + CO2. (S)-Malate + NADP+ <=> Pyruvate + CO2 + NADPH + H+ (R00216, EC 1.1.1.40). Catalysed by malate dehydrogenase (oxaloacetate-decarboxylating)(NADP+): A3224_15690.
  Pyruvate <=> Phosphoenolpyruvate. ATP + Pyruvate + H2O <=> AMP + Phosphoenolpyruvate + Orthophosphate (R00199, EC 2.7.9.2). Catalysed by pyruvate, water dikinase: A3224_07900.
  Phosphoenolpyruvate => Pyruvate. ATP + Pyruvate <=> ADP + Phosphoenolpyruvate (R00200, EC 2.7.1.40). Catalysed by pyruvate kinase: A3224_04805.
  Acetate <=> Acetyl adenylate. ATP + Acetate <=> Diphosphate + Acetyl adenylate (R00316, EC 6.2.1.1). Catalysed by acetyl-CoA synthetase: A3224_01480, A3224_04345.
  Acetyl adenylate <=> Acetyl-CoA. Acetyl adenylate + CoA <=> AMP + Acetyl-CoA (R00236, EC 6.2.1.1). Catalysed by acetyl-CoA synthetase: A3224_01480, A3224_04345.
  Acetyl-CoA => Acetoacetyl-CoA. 2 Acetyl-CoA <=> CoA + Acetoacetyl-CoA (R00238, EC 2.3.1.9). Catalysed by acetyl-CoA C-acetyltransferase: A3224_05150.
  Acetyl-CoA => (S)-Malate. (S)-Malate + CoA <=> Acetyl-CoA + H2O + Glyoxylate (R00472, EC 2.3.3.9). Catalysed by malate synthase: A3224_07935.
  (S)-Malate <=> Pyruvate. (S)-Malate + NAD+ <=> Pyruvate + CO2 + NADH + H+ (R00214, EC 1.1.1.38). Catalysed by malate dehydrogenase (oxaloacetate-decarboxylating): A3224_07270.
  Acetate <=> Acetyl-CoA. Succinyl-CoA + Acetate <=> Acetyl-CoA + Succinate (R10343, EC 2.8.3.18). Catalysed by succinyl-CoA:acetate CoA-transferase: A3224_15615.
  Acetyl-CoA => Malonyl-CoA. ATP + Acetyl-CoA + HCO3- <=> ADP + Orthophosphate + Malonyl-CoA (R00742, EC 6.4.1.2). Catalysed by acetyl-CoA carboxylase, biotin carboxylase subunit: A3224_02150; acetyl-CoA carboxylase carboxyl transferase subunit alpha: A3224_10615; acetyl-CoA carboxylase carboxyl transferase subunit beta: A3224_05710; acetyl-CoA carboxylase biotin carboxyl carrier protein: A3224_02155.
  Acetyl-CoA => alpha-Isopropylmalate. alpha-Isopropylmalate + CoA <=> Acetyl-CoA + 3-Methyl-2-oxobutanoic acid + H2O (R01213, EC 2.3.3.13). Catalysed by 2-isopropylmalate synthase: A3224_02875.
  (R)-Lactate <=> Pyruvate. (R)-Lactate + NAD+ <=> Pyruvate + NADH + H+ (R00704, EC 1.1.1.28). Catalysed by D-lactate dehydrogenase: A3224_06480.
  Oxaloacetate <=> Phosphoenolpyruvate. ATP + Oxaloacetate <=> ADP + Phosphoenolpyruvate + CO2 (R00341, EC 4.1.1.49). Catalysed by phosphoenolpyruvate carboxykinase (ATP): A3224_15230.
  Phosphoenolpyruvate => Pyruvate. Nucleoside triphosphate + Pyruvate <=> NDP + Phosphoenolpyruvate (R02320, EC 2.7.1.40). Catalysed by pyruvate kinase: A3224_04805.
  Oxaloacetate => Pyruvate. Oxaloacetate + 2 Sodium cation <=> Pyruvate + CO2 + 2 Sodium cation (R12212, EC 7.2.4.2). Catalysed by oxaloacetate decarboxylase (Na+ extruding) subunit alpha: A3224_09765; oxaloacetate decarboxylase (Na+ extruding) subunit gamma: A3224_09770; carboxybiotin decarboxylase: A3224_09760.
  (S)-Malate <=> Fumarate. (S)-Malate <=> Fumarate + H2O (R01082, EC 4.2.1.2). Catalysed by fumarate hydratase, class I: A3224_10705; fumarate hydratase, class II: aspA (A3224_09390).
  Acetaldehyde <=> Acetate. Acetaldehyde + NAD+ + H2O <=> Acetate + NADH + H+ (R00710, EC 1.2.1.3). Catalysed by aldehyde dehydrogenase (NAD+): A3224_05955, A3224_11005.
  Ethanol <=> Acetaldehyde. Ethanol + NAD+ <=> Acetaldehyde + NADH + H+ (R00754, EC 1.1.1.1). Catalysed by S-(hydroxymethyl)glutathione dehydrogenase / alcohol dehydrogenase: A3224_16125; alcohol dehydrogenase: A3224_01785.
  (R)-S-Lactoylglutathione => (R)-Lactate. (R)-S-Lactoylglutathione + H2O <=> Glutathione + (R)-Lactate (R01736, EC 3.1.2.6). Catalysed by hydroxyacylglutathione hydrolase: A3224_09165, A3224_13100.
  Methylglyoxal => Pyruvate. Methylglyoxal + NAD+ + H2O <=> Pyruvate + NADH + H+ (R00203, EC 1.2.1.22). Catalysed by lactaldehyde dehydrogenase / glycolaldehyde dehydrogenase: A3224_10060, A3224_10130.
  (S)-Lactaldehyde => (S)-Lactate. (S)-Lactaldehyde + NAD+ + H2O <=> (S)-Lactate + NADH + H+ (R01446, EC 1.2.1.22). Catalysed by lactaldehyde dehydrogenase / glycolaldehyde dehydrogenase: A3224_10060, A3224_10130.
  (R)-S-Lactoylglutathione <=> Methylglyoxal. (R)-S-Lactoylglutathione <=> Glutathione + Methylglyoxal (R02530, EC 4.4.1.5). Catalysed by lactoylglutathione lyase: A3224_06765.

## Compounds on the reference map, across all species
Pyruvate; Acetyl-CoA; Acetate; Oxaloacetate; Succinate; Formate; Thiamin diphosphate; Phosphoenolpyruvate; Malonyl-CoA; Acetaldehyde; Fumarate; (S)-Malate; (S)-Lactate; Acetyl phosphate; (R)-Lactate; Acetoacetyl-CoA; (S)-Lactaldehyde; Ethanol; Methylglyoxal; (R)-Lactaldehyde; (R)-2-Hydroxybutane-1,2,4-tricarboxylate; (R)-2-Ethylmalate; alpha-Isopropylmalate; Acetylenedicarboxylate; (R)-S-Lactoylglutathione; 2-Hydroxyethylenedicarboxylate; 2-(alpha-Hydroxyethyl)thiamine diphosphate; Acetyl adenylate; 2-Propylmalate; Enzyme N6-(lipoyl)lysine; Enzyme N6-(dihydrolipoyl)lysine; [Dihydrolipoyllysine-residue acetyltransferase] S-acetyldihydrolipoyllysine

## Modules complete in this genome
  CAM (Crassulacean acid metabolism), dark (M00168)
  Pyruvate oxidation, pyruvate => acetyl-CoA (M00307)

## Related pathways
  Glycolysis / Gluconeogenesis; Citrate cycle (TCA cycle); Fatty acid biosynthesis; Alanine, aspartate and glutamate metabolism; Glycine, serine and threonine metabolism; Valine, leucine and isoleucine biosynthesis; Lysine biosynthesis; Glyoxylate and dicarboxylate metabolism; Propanoate metabolism; Butanoate metabolism; Nicotinate and nicotinamide metabolism
